Organism: Pseudoclavibacter chungangensis. Proteins placed by automatic annotation (unreviewed entries).

Sub-pathway: 2-amino-4-hydroxy-6-hydroxymethyl-7,8-dihydropteridine diphosphate from 7,8-dihydroneopterin triphosphate
Step 3 of 4: dihydroneopterin aldolase (EC 4.1.2.25). Genes: folB (F8O01_14970, A0A7J5BNH8)
  7,8-dihydroneopterin = 6-hydroxymethyl-7,8-dihydropterin + glycolaldehyde [RHEA:10540]
Step 4 of 4: 2-amino-4-hydroxy-6-hydroxymethyldihydropteridine diphosphokinase (EC 2.7.6.3). Genes: folK (F8O01_14975, A0A7J5BNE2)
  6-hydroxymethyl-7,8-dihydropterin + ATP = (7,8-dihydropterin-6-yl)methyl diphosphate + AMP + H(+) [RHEA:11412]

Sub-pathway: 5,6,7,8-tetrahydrofolate from 7,8-dihydrofolate
Step 1 of 1: dihydrofolate reductase (EC 1.5.1.3). Genes: F8O01_12760 (A0A7J5BRQ6)
  (6S)-5,6,7,8-tetrahydrofolate + NADP(+) = 7,8-dihydrofolate + NADPH + H(+) [RHEA:15009]

Pathway: tetrahydrofolate biosynthesis (cofactor biosynthesis) in Pseudoclavibacter chungangensis.
